Organism: Dokdonia sp. MED134
Source: GCF_000152925Cyc (gene list; steps from MetaCyc) (computationally predicted pathway/genome database)

Steps:
1. all-trans-octaprenyl diphosphate + 1,4-dihydroxy-2-naphthoate + H+ => demethylmenaquinol-8 + diphosphate + CO2 (EC 2.5.1.74)

Genes (1): MED134_RS13975

The pathway described above is: demethylmenaquinol-8 biosynthesis I

Identifier: PWY-5852
Synonyms: demethylmenaquinone-8 biosynthesis I
Pathway class: Demethylmenaquinol-8 Biosynthesis
Part of: superpathway of chorismate metabolism; superpathway of menaquinol-8 biosynthesis I; superpathway of demethylmenaquinol-8 biosynthesis I
Linked pathways: 1,4-dihydroxy-2-naphthoate -> 2-carboxy-1,4-naphthoquinol biosynthesis; all-trans-octaprenyl diphosphate -> octaprenyl diphosphate biosynthesis; demethylmenaquinol-8 -> menaquinol-8 biosynthesis
Expected taxonomic range: Bacteria
